Protein biosynthesis > ribosome biogenesis > rRNA biosynthesis > rRNA processing factor (IRP1)
Quercus lobata, MapMan bin assignment (PLAZA 5.0)

Identifier: 17.1.1.4
Parent bin: Protein biosynthesis > ribosome biogenesis > rRNA biosynthesis

Genes assigned to this bin (5):
QL02p078163, QL93p0205_0149, LOC115978632, LOC115962207, QL09p052136
